L-leucine biosynthesis in Nocardia alba

Class: Amino-acid biosynthesis. Proteins placed by automatic annotation (unreviewed entries).

Sub-pathway: L-leucine from 3-methyl-2-oxobutanoate
Step 1 of 4: 2-isopropylmalate synthase (EC 2.3.3.13). Genes: leuA (DFR71_3299, A0A4R1FWZ6), leuA (DFR71_2088, A0A4R1FZ70)
  3-methyl-2-oxobutanoate + acetyl-CoA + H2O = (2S)-2-isopropylmalate + CoA + H(+) [RHEA:21524]
Step 2 of 4: 3-isopropylmalate dehydratase (EC 4.2.1.33). Genes: leuD (DFR71_0239, A0A4R1FV89), leuC (DFR71_0240, A0A4R1FWA5)
  (2R,3S)-3-isopropylmalate = (2S)-2-isopropylmalate [RHEA:32287]
Step 3 of 4: 3-isopropylmalate dehydrogenase (EC 1.1.1.85). Genes: leuB (DFR71_0248, A0A4R1FWG5)
  (2R,3S)-3-isopropylmalate + NAD(+) = 4-methyl-2-oxopentanoate + CO2 + NADH [RHEA:32271]
Step 4 of 4: branched-chain-amino-acid transaminase (EC 2.6.1.42). Genes: DFR71_6093 (A0A4R1F8E7)
  L-valine + 2-oxoglutarate = 3-methyl-2-oxobutanoate + L-glutamate [RHEA:24813]
  L-leucine + 2-oxoglutarate = 4-methyl-2-oxopentanoate + L-glutamate [RHEA:18321]
  L-isoleucine + 2-oxoglutarate = (S)-3-methyl-2-oxopentanoate + L-glutamate [RHEA:24801]
